Organism: Vigna unguiculata. Proteins placed by automatic annotation (unreviewed entries).

Member: chlorophyllase (EC 3.1.1.14). Genes: DEO72_LG5g304 (A0A4D6LTJ8), DEO72_LG9g38 (A0A4D6MV98)
  a chlorophyll + H2O = a chlorophyllide + phytol + H(+) [RHEA:19605]
Other members. Genes: DEO72_LG5g306 (A0A4D6LWI7)

Pathway: chlorophyll degradation (porphyrin-containing compound metabolism) in Vigna unguiculata.
